Organism: Helianthus annuus
Source: MapMan bin assignment (PLAZA 5.0)

Component CAP-C/SMC4 (1):
HanXRQChr15g0473961

Component CAP-E2/SMC2 (2):
HanXRQChr05g0144341, HanXRQChr08g0223041

MapMan bin: Cell cycle organisation > mitosis and meiosis > chromatin condensation > condensin I/II complex
Identifier: 13.3.1.1
Parent bin: Cell cycle organisation > mitosis and meiosis > chromatin condensation
Child terms with annotated genes: Cell cycle organisation > mitosis and meiosis > chromatin condensation > condensin I/II complex > component CAP-C/SMC4 (1); Cell cycle organisation > mitosis and meiosis > chromatin condensation > condensin I/II complex > component CAP-E2/SMC2 (2)
